One subsystem of AGORA2 Salmonella enterica subsp enterica serovar Typhimurium str TN061786, a genome-scale metabolic model of Salmonella enterica subsp enterica serovar Typhimurium str TN061786, version 2.01: 23 reactions and 34 genes.

- 2 ATP + L-glutamine + H2O + Bicarbonate => 2 ADP + Carbamoyl phosphate + L-glutamate + 2 H+ + phosphate in the cytosol. Carbamoyl-Phosphate Synthase (Glutamine-Hydrolysing) (EC 6.3.5.5), encoded by (WP_001126305.1 or AX02_RS04110) and AX02_RS04105. Rhea 18636; KEGG R00575; MetaNetX MNXR96485.
- L-aspartate + Carbamoyl phosphate => N-Carbamoyl-L-aspartate + H+ + phosphate in the cytosol. aspartate carbamoyltransferase (EC 2.1.3.2), encoded by AX02_RS03015 or AX02_RS03010. Rhea 20016; KEGG R01397; MetaNetX MNXR96080.
- (S)-dihydroorotate + H2O <=> N-Carbamoyl-L-aspartate + H+ in the cytosol. Dihydroorotase (EC 3.5.2.3), encoded by (AX02_RS09825 or WP_000459930.1 or WP_000126580.1) or (AX02_RS07950 or WP_001249472.1). Rhea 24299; KEGG R01993; MetaNetX MNXR97428.
- ATP + L-glutamine + H2O + UTP => ADP + CTP + L-glutamate + 2 H+ + phosphate in the cytosol. CTP Synthase (Glutamine) (EC 6.3.4.2), encoded by AX02_RS19775 or (WP_014343910.1 or AX02_RS21625). Rhea 26429; KEGG R00573; MetaNetX MNXR96945.
- (S)-dihydroorotate + Ubiquinone-8 => Orotate + Ubiquinol-8 in the cytosol. dihydoorotic acid dehydrogenase (quinone8) (EC 1.3.5.2), encoded by AX02_RS09240. MetaNetX MNXR68704.
- Orotate + 5-Phospho-alpha-D-ribose 1-diphosphate => Orotidine 5-phosphate + Diphosphate in the cytosol. Orotidine-5-phosphate pyrophosphate phosphoribosyltransferase (EC 2.4.2.10), encoded by (AX02_RS23970 or WP_000806167.1) or (WP_000334204.1 or AX02_RS16595). MetaNetX MNXR69599.
- H+ + Orotidine 5-phosphate => CO2 + UMP in the cytosol. Orotidine-5-Phosphate Decarboxylase (EC 4.1.1.23), encoded by WP_001542125.1 or AX02_RS12740. Rhea 11599; KEGG R00965; MetaNetX MNXR102190.
- (S)-dihydroorotate + Menaquinone 8 => Menaquinol 8 + Orotate in the cytosol. dihydroorotic acid (menaquinone-8) (EC 1.3.5.2), encoded by AX02_RS09240. MetaNetX MNXR26702.
- ATP + Uridine => ADP + H+ + UMP in the cytosol. Uridine Kinase (ATP:Uridine) (EC 2.7.1.213, 2.7.1.48), encoded by AX02_RS15320 or WP_000132082.1 or (WP_000806780.1 or AX02_RS19915). KEGG R00964; MetaNetX MNXR105162.
- Cytidine + dCTP => CMP + dCDP + H+ in the cytosol. cytidine kinase (dCTP:Cytidine) (EC 2.7.1.48), encoded by AX02_RS15320 or (WP_000806780.1 or AX02_RS19915). MetaNetX MNXR73903.
- Cytidine + dUTP => CMP + dUDP + H+ in the cytosol. cytidine kinase (dUTP:Cytidine) (EC 2.7.1.48), encoded by AX02_RS15320 or (WP_000806780.1 or AX02_RS19915). MetaNetX MNXR73904.
- Cytidine + dATP => CMP + dADP + H+ in the cytosol. cytidine kinase (dATP:Cytidine) (EC 2.7.1.48), encoded by AX02_RS15320 or (WP_000806780.1 or AX02_RS19915). MetaNetX MNXR59265.
- Cytidine + dGTP => CMP + dGDP + H+ in the cytosol. cytidine kinase (dGTP:Cytidine) (EC 2.7.1.48), encoded by AX02_RS15320 or (WP_000806780.1 or AX02_RS19915). MetaNetX MNXR73843.
- Cytidine + dTTP => CMP + dTDP + H+ in the cytosol. cytidine kinase (dTTP:Cytidine) (EC 2.7.1.48), encoded by AX02_RS15320 or (WP_000806780.1 or AX02_RS19915). MetaNetX MNXR73844.
- GTP + Uridine => GDP + H+ + UMP in the cytosol. uridine kinase (GTP:Uridine) (EC 2.7.1.48), encoded by AX02_RS15320 or WP_000132082.1 or (AX02_RS19915 or WP_000806780.1). KEGG R00968; MetaNetX MNXR105163.
- ITP(3-) + Uridine => H+ + IDP(3-) + UMP in the cytosol. uridine kinase (ITP:Uridine) (EC 2.7.1.48), encoded by AX02_RS15320 or WP_000132082.1 or (AX02_RS19915 or WP_000806780.1). KEGG R00970; MetaNetX MNXR105164.
- Uridine + UTP => H+ + UDP + UMP in the cytosol. uridine kinase (UTP:Uridine) (EC 2.7.1.48), encoded by AX02_RS15320 or (WP_000806780.1 or AX02_RS19915). MetaNetX MNXR73712.
- dCTP + Uridine => dCDP + H+ + UMP in the cytosol. uridine kinase (dCTP:Uridine) (EC 2.7.1.48), encoded by AX02_RS15320 or (WP_000806780.1 or AX02_RS19915). MetaNetX MNXR73895.
- dUTP + Uridine => dUDP + H+ + UMP in the cytosol. uridine kinase (dUTP:Uridine) (EC 2.7.1.48), encoded by AX02_RS15320 or (AX02_RS19915 or WP_000806780.1). MetaNetX MNXR73896.
- dATP + Uridine => dADP + H+ + UMP in the cytosol. uridine kinase (dATP:Uridine) (EC 2.7.1.48), encoded by AX02_RS15320 or (WP_000806780.1 or AX02_RS19915). MetaNetX MNXR59266.
- dGTP + Uridine => dGDP + H+ + UMP in the cytosol. uridine kinase (dGTP:Uridine) (EC 2.7.1.48), encoded by AX02_RS15320 or (AX02_RS19915 or WP_000806780.1). MetaNetX MNXR73814.
- dTTP + Uridine => dTDP + H+ + UMP in the cytosol. uridine kinase (dTTP:Uridine) (EC 2.7.1.48), encoded by AX02_RS15320 or (AX02_RS19915 or WP_000806780.1). MetaNetX MNXR73845.
- alpha-D-Ribose 5-phosphate + uracil <=> H2O + Pseudouridine 5-phosphate in the cytosol. yUMP synthetase (EC 4.2.1.70), encoded by (AX02_RS21595 and AX02_RS16625) or ((WP_000079130.1 or AX02_RS18240) and AX02_RS04265 and AX02_RS12820 and AX02_RS10215 and (AX02_RS09945 or WP_000846319.1) and AX02_RS15855). MetaNetX MNXR70083.

Genes: AX02_RS03015, AX02_RS03010, WP_001126305.1, AX02_RS04110, AX02_RS04105, AX02_RS19775, WP_014343910.1, AX02_RS21625, AX02_RS09240, AX02_RS09825, WP_000459930.1, WP_000126580.1, AX02_RS07950, WP_001249472.1, WP_001542125.1, AX02_RS12740, AX02_RS23970, WP_000806167.1, WP_000334204.1, AX02_RS16595, AX02_RS15320, WP_000132082.1, WP_000806780.1, AX02_RS19915, AX02_RS21595, AX02_RS16625, WP_000079130.1, AX02_RS18240, AX02_RS04265, AX02_RS12820, AX02_RS10215, AX02_RS09945, WP_000846319.1, AX02_RS15855

Subsystem: Pyrimidine synthesis